Organism: Cereibacter sphaeroides 2.4.1. Proteins placed by automatic annotation (unreviewed entries).

Other members. Genes: cobA (RSP_2820, Q3J2J2), RSP_1944 (Q3J539)

Pathway: siroheme biosynthesis (porphyrin-containing compound metabolism) in Cereibacter sphaeroides 2.4.1.
